Organism: Bifidobacterium tissieri. Proteins placed by automatic annotation (unreviewed entries).

Sub-pathway: L-threonine from L-aspartate
Step 1 of 5: aspartate kinase (EC 2.7.2.4). Genes: BTIS_0942 (A0A261FG33), BTIS_0943 (A0A261FGG5)
  L-aspartate + ATP = 4-phospho-L-aspartate + ADP [RHEA:23776]
Step 2 of 5: aspartate-semialdehyde dehydrogenase (EC 1.2.1.11). Genes: asd (BTIS_0944, A0A261FGT5)
  L-aspartate 4-semialdehyde + phosphate + NADP(+) = 4-phospho-L-aspartate + NADPH + H(+) [RHEA:24284]
Step 3 of 5: homoserine dehydrogenase (EC 1.1.1.3). Genes: BTIS_0013 (A0A261FJF6)
  L-homoserine + NAD(+) = L-aspartate 4-semialdehyde + NADH + H(+) [RHEA:15757]
  L-homoserine + NADP(+) = L-aspartate 4-semialdehyde + NADPH + H(+) [RHEA:15761]
Step 4 of 5: homoserine kinase (EC 2.7.1.39). Genes: thrB (BTIS_0012, A0A261FJE1)
  L-homoserine + ATP = O-phospho-L-homoserine + ADP + H(+) [RHEA:13985]

Pathway: L-threonine biosynthesis (amino-acid biosynthesis) in Bifidobacterium tissieri.
